Propanoate metabolism in unclassified Methanomassiliicoccaceae (metagenomic species pangenome msp_0992)
Subsystem of Gut microbiome atlas model msp_0992, a genome-scale metabolic model of unclassified Methanomassiliicoccaceae (metagenomic species pangenome msp_0992). It holds 4 reactions.
The model file names no subsystems; reactions are grouped by the subsystem or pathway that their identifiers have in BiGG, VMH, KEGG or MetaCyc, so a group may be only a fragment of its pathway.

- CoA + Propionyladenylate → AMP + Propionyl-CoA in the cytosol. Propinol adenylate:CoA ligase (AMP-forming) (EC 6.2.1.1, 6.2.1.17), no gene assigned.
- CoA + 2-Oxobutyrate + 2 Oxidizedferredoxin ⇌ CO2 + 2 H+ + Propionyl-CoA + 2 Reducedferredoxin in the cytosol. 2-oxobutanoate:ferredoxin 2-oxidoreductase (CoA-propanoylating) (EC 1.2.7.1, 1.2.7.2), no gene assigned.
- NADH + H+ + 2-Oxobutyrate → NAD + 2-Hydroxybutyrate in the cytosol. 2-Hydroxybutyrate:NAD+ oxidoreductase (EC 1.1.1.27), no gene assigned.
- PPi + Propionyladenylate → ATP + H+ + Propionate in the cytosol. Propanoate:CoA ligase (AMP-forming) (EC 6.2.1.1, 6.2.1.17), no gene assigned.